S-adenosyl-L-methionine biosynthesis in Blautia hydrogenotrophica DSM 10507

Class: Amino-acid biosynthesis. Proteins placed by automatic annotation (unreviewed entries).

Sub-pathway: S-adenosyl-L-methionine from L-methionine
Step 1 of 1: methionine adenosyltransferase (EC 2.5.1.6). Genes: metK (RUMHYD_03798, C0CSD1)
  L-methionine + ATP + H2O = S-adenosyl-L-methionine + phosphate + diphosphate [RHEA:21080]
